Organism: Zostera marina
Source: MapMan bin assignment (PLAZA 5.0)

Genes assigned to this bin (2):
- Zosma06g25870
- Zosma04g25580

MapMan bin: Redox homeostasis > tocopherol biosynthesis > phytol kinase (VTE5)
Identifier: 10.6.7
Parent bin: Redox homeostasis > tocopherol biosynthesis
